phytyl diphosphate biosynthesis in Mycobacterium simulans
Subsystem of 627089.4 (emmamglass/ProbioticsAndWomensHealth), a genome-scale metabolic model of Mycobacterium simulans. It holds 3 reactions and 1 gene.
The model file names no subsystems; reactions are grouped by the subsystem or pathway that their identifiers have in BiGG, VMH, KEGG or MetaCyc, so a group may be only a fragment of its pathway.
Gene identifiers with a prefix, such as tmb:Thimo_0922, appear to be sequence matches in KEGG and can belong to other species.

1. RXN-7658, EC 1.3.1.-
   NADPH + H+ + Geranylgeranyl diphosphate <-> Dihydrogeranylgeranyl diphosphate + NADP  (cytosol)
   Genes: tmb:Thimo_0922

2. RXN-7659, EC 1.3.1.-
   NADPH + H+ + Dihydrogeranylgeranyl diphosphate <-> NADP + Tetrahydrogeranylgeranyl diphosphate  (cytosol)
   Genes: tmb:Thimo_0922

3. RXN-7660, EC 1.3.1.-
   Tetrahydrogeranylgeranyl diphosphate + NADPH + H+ <-> Phytyl diphosphate + NADP  (cytosol)
   Genes: tmb:Thimo_0922